AGORA2 Parascardovia denticolens F0305: Drug metabolism
Organism: Parascardovia denticolens F0305
4 reactions and 2 genes.
Reactions are grouped by the subsystem they have in other AGORA2 strains.

reaction | equation | compartment | EC | gene rule | PMID
CAP_NR: Chloramphenicol Microbiota nitroreduction | Chloramphenicol + H+ + NADPH <=> H2O + NADP+ + Nitrosochloramphenicol | cytoplasm | - | 641144.3.137.peg | -
CZP_NR: Clonazepam Microbiota nitroreduction | Clonazepam + 3 H+ + 3 NADPH <=> 7-Aminoclonazepam + 2 H2O + 3 NADP+ | cytoplasm | - | 641144.3.137.peg | -
GALASE_LACTLe: B-Galactosidase (Lactulose), Extracellular | H2O + Lactulose => D-Fructose + D-Galactose | extracellular | - | 641144.3.1268_8.peg | -
NZP_NR: Nitrazepam Microbiota nitroreduction | 3 H+ + 3 NADPH + Nitrazepam, Benzalin, Neozepam <=> 7-Amino Nitrozepam + 2 H2O + 3 NADP+ | cytoplasm | - | 641144.3.137.peg | -